CCDC80
Organism: Homo sapiens
Modification: phosphorylation
Evidence: text mining, prediction, high-throughput screens or automatic expansion of pathway diagrams; not curated as such by hand; the effect may be indirect
Protein name: Coiled-coil domain-containing protein 80

Proteins and sites reported downstream:
1. STAT3: Tyr705 [REACH; PMID 23449887]